L-kynurenine degradation in Streptomyces lasalocidi

Class: Amino-acid degradation. Proteins placed by automatic annotation (unreviewed entries).

Sub-pathway: L-alanine and anthranilate from L-kynurenine
Step 1 of 1: kynureninase (EC 3.7.1.3). Genes: kynU (E4U91_33890, A0A4U5WQD3), kynU (E4U91_18755, A0A4V6AW04)
  3-hydroxy-L-kynurenine + H2O = 3-hydroxyanthranilate + L-alanine + H(+) [RHEA:25143]
  L-kynurenine + H2O = anthranilate + L-alanine + H(+) [RHEA:16813]
